One subsystem of 61621 (GEMsforTrophicLevels), a genome-scale metabolic model of Rhinopithecus bieti: 36 reactions and 22 genes.

1. HMR_1945, EC 1.14.99.9
   H+ + NADPH + O2 + pregnenolone → 17alpha-hydroxypregnenolone + H2O + NADP+  (endoplasmic reticulum)
   Genes: CYP17A1

2. HMR_1960, EC 1.14.99.-
   17alpha-hydroxypregnenolone + NADPH + O2 ⇌ acetate + dehydroepiandrosterone + H2O + NADP+  (endoplasmic reticulum)
   Genes: BCO2 or CYP17A1
   Evidence: PMID 7578007, 10049998

3. 3Beta-Hydroxy-Delta5-Steroid Dehydrogenase, EC 1.1.1.145
   dehydroepiandrosterone + NAD+ → 5-androstene-3,17-dione + H+ + NADH  (endoplasmic reticulum)
   Genes: LOC108528164 or LOC108528160

4. Steroid Delta-Isomerase, EC 5.3.3.1
   5-androstene-3,17-dione + H+ + NAD+ → 4-androstene-3,17-dione + NADH  (endoplasmic reticulum)
   Genes: LOC108528164 or LOC108528160
   Evidence: PMID 2243100, 9536209

5. HMR_1974, EC 1.1.1.62, 1.1.1.64
   4-androstene-3,17-dione + H+ + NADPH → NADP+ + testosterone  (endoplasmic reticulum)
   Genes: HSD17B8 or LOC108532990 or HSD17B1 or HSD17B7 or HSD17B6 or HSD17B3 or HSD17B2 or HSD17B11 or HSD17B12
   Evidence: PMID 10049998

6. HMR_1977, EC 1.3.1.22
   H+ + NADPH + testosterone → 5-alpha-dihydrotestosterone + NADP+  (endoplasmic reticulum)
   Genes: SRD5A3 or SRD5A1 or SRD5A2
   Evidence: PMID 2339109, 1944596, 9208814, 17986282, 9536209

7. HMR_2024, EC 1.1.1.145
   5-alpha-dihydrotestosterone + NADH ⇌ androstenediol + H+ + NAD+  (endoplasmic reticulum)
   Genes: LOC108528164 or LOC108528160
   Evidence: PMID 11134149, 10487690

8. Steryl-Sulfatase, EC 3.1.6.2
   5-alpha-dihydrotestosterone + H+ + sulfate ⇌ H2O + 5alpha-dihydrotestosterone-sulfate  (endoplasmic reticulum)
   Genes: STS
   Evidence: PMID 11886493

9. HMR_2015, EC 1.3.1.22
   4-androstene-3,17-dione + H+ + NADPH ⇌ 5alpha-androstane-3,17-dione + NADP+  (endoplasmic reticulum)
   Genes: SRD5A3 or SRD5A1 or SRD5A2

10. HMR_2017, EC 1.1.1.209, 1.1.1.213, 1.1.1.50
   5alpha-androstane-3,17-dione + H+ + NADH → androsterone + NAD+  (endoplasmic reticulum)
   Genes: LOC108532990 or AKR1C4 or LOC108532992

11. Steryl-Sulfatase, EC 3.1.6.2
   androsterone + H+ + sulfate ⇌ H2O + androsterone sulfate  (endoplasmic reticulum)
   Genes: STS
   Evidence: PMID 2969800

12. HMR_2019, EC 1.1.1.209, 1.1.1.213, 1.1.1.50
   5alpha-androstane-3,17-dione + H+ + NADPH → androsterone + NADP+  (endoplasmic reticulum)
   Genes: LOC108532990 or AKR1C4 or LOC108532992

13. HMR_2020, EC 3.1.6.2
   androsterone sulfate + H2O ⇌ androsterone + H+ + sulfate  (cytosol)
   Genes: STS
   Evidence: PMID 2969800

14. HMR_2025, EC 3.1.6.2
   5-alpha-dihydrotestosterone + H+ + sulfate ⇌ 5alpha-dihydrotestosterone-sulfate + H2O  (cytosol)
   Genes: STS
   Evidence: PMID 11886493

15. 3Beta-Hydroxy-Delta5-Steroid Dehydrogenase, EC 1.1.1.145
   H+ + NAD+ + androstenediol ⇌ NADH + 5-alpha-dihydrotestosterone  (mitochondria)
   Genes: LOC108528164 or LOC108528160
   Evidence: PMID 10487690, 11134149

16. Steryl-Sulfatase, EC 3.1.6.2
   H+ + sulfate + 5-alpha-dihydrotestosterone ⇌ H2O + 5alpha-dihydrotestosterone-sulfate  (lysosome)
   Genes: STS
   Evidence: PMID 11886493

17. Steryl-Sulfatase, EC 3.1.6.2
   H+ + sulfate + androsterone ⇌ H2O + androsterone sulfate  (lysosome)
   Genes: STS
   Evidence: PMID 2969800

18. Steroid 17Alpha-Monooxygenase, EC 1.14.99.9
   H+ + NADPH + O2 + pregnenolone → 17alpha-hydroxypregnenolone + H2O + NADP+  (cytosol)
   Genes: CYP17A1
   Evidence: PMID 10406467

19. 17Alpha-Hydroxypregnenolone Acetaldehyde-Lyase, EC 4.1.2.30
   17alpha-hydroxypregnenolone + 2 H+ + 2 NADPH + O2 → acetaldehyde + dehydroepiandrosterone + 2 H2O + 2 NADP+  (cytosol)
   Genes: CYP17A1
   Evidence: PMID 10406467, 9536209

20. 3Beta-Hydroxy-Delta5-Steroid Dehydrogenase, EC 1.1.1.145
   dehydroepiandrosterone + NAD+ → 5-androstene-3,17-dione + H+ + NADH  (cytosol)
   Genes: LOC108528164 or LOC108528160

21. Steroid Delta-Isomerase, EC 5.3.3.1
   5-androstene-3,17-dione + H+ + NAD+ → 4-androstene-3,17-dione + NADH  (cytosol)
   Genes: LOC108528164 or LOC108528160
   Evidence: PMID 2243100, 9536209

22. HMR_1973, EC 1.1.1.62, 1.1.1.64
   4-androstene-3,17-dione + H+ + NADPH → NADP+ + testosterone  (cytosol)
   Genes: HSD17B8 or LOC108532990 or HSD17B1 or HSD17B7 or HSD17B6 or HSD17B3 or HSD17B2 or HSD17B11 or HSD17B12
   Evidence: PMID 2197970, 8547185, 8075637, 9536209, 10049998

23. 3-Oxo-5Alpha-Steroid 4-Dehydrogenase (NADP+), EC 1.3.1.22
   H+ + NADPH + testosterone → 5-alpha-dihydrotestosterone + NADP+  (cytosol)
   Genes: SRD5A3 or SRD5A1 or SRD5A2
   Evidence: PMID 2339109, 1944596, 9208814, 17986282, 9536209

24. HMR_1978, EC 1.1.1.50
   5-alpha-dihydrotestosterone + H+ + NADPH ⇌ 5alpha-androstane-3alpha,17beta-diol + NADP+  (cytosol)
   Genes: AKR1C4
   Evidence: PMID 11134149, 10487690

25. HMR_2022, EC 1.1.1.145
   5-alpha-dihydrotestosterone + NADH ⇌ androstenediol + H+ + NAD+  (cytosol)
   Genes: LOC108528164 or LOC108528160
   Evidence: PMID 11134149, 10487690

26. Delta4-3-Oxosteroid 5Beta-Reductase, EC 1.3.1.3, 1.3.99.6
   4-androstene-3,17-dione + H+ + NADPH ⇌ 5alpha-androstane-3,17-dione + NADP+  (cytosol)
   Genes: AKR1D1

27. 3 (Or 17)Alpha-Hydroxysteroid Dehydrogenase, EC 1.1.1.209, 1.1.1.213, 1.1.1.50
   5alpha-androstane-3,17-dione + H+ + NADH → androsterone + NAD+  (cytosol)
   Genes: LOC108532990 or AKR1C4 or LOC108532992

28. 3 (Or 17)Alpha-Hydroxysteroid Dehydrogenase, EC 1.1.1.209, 1.1.1.213, 1.1.1.50
   5alpha-androstane-3,17-dione + H+ + NADPH → androsterone + NADP+  (cytosol)
   Genes: LOC108532990 or AKR1C4 or LOC108532992

29. HMR_1969, EC 2.8.2.4
   dehydroepiandrosterone + PAPS → dehydroepiandrosterone sulfate + H+ + PAP  (cytosol)
   Genes: SULT1E1
   Evidence: PMID 7589785, 10049998

30. HMR_1959, EC 1.14.99.-
   17alpha-hydroxypregnenolone + NADPH + O2 → acetate + dehydroepiandrosterone + H2O + NADP+  (cytosol)
   Genes: BCO2 or CYP17A1
   Evidence: PMID 7578007, 10049998

31. Alcohol Sulfotransferase, EC 2.8.2.2
   17alpha-hydroxypregnenolone + PAPS → 17alpha-hydroxypregnenolone sulfate + H+ + PAP  (cytosol)
   Genes: SULT2B1
   Evidence: PMID 1606923, 10049998

32. HMR_1963, EC 3.1.6.2
   17alpha-hydroxypregnenolone sulfate + H2O → 17alpha-hydroxypregnenolone + H+ + sulfate  (cytosol)
   Genes: STS
   Evidence: PMID 1606923, 10049998

33. 3Beta-Hydroxy-Delta5-Steroid Dehydrogenase, EC 1.1.1.145
   17alpha-hydroxypregnenolone + NAD+ → H+ + NADH + pregn-5-ene-3,20-dione-17-ol  (cytosol)
   Genes: LOC108528164 or LOC108528160
   Evidence: PMID 2243100, 2770297, 1944309, 12832414

34. Steroid Delta-Isomerase, EC 5.3.3.1
   pregn-5-ene-3,20-dione-17-ol → 17alpha-hydroxyprogesterone  (cytosol)
   Genes: LOC108528164 or LOC108528160
   Evidence: PMID 2243100

35. HMR_1952, EC 2.8.2.2
   PAPS + pregnenolone → H+ + PAP + pregnenolone sulfate  (cytosol)
   Genes: SULT2B1

36. HMR_1953, EC 3.1.6.2
   H2O + pregnenolone sulfate → H+ + pregnenolone + sulfate  (cytosol)
   Genes: STS
   Evidence: PMID 10049998, 1606923

Subsystem: Androgen metabolism